Organism: Sulfitobacter brevis. Proteins placed by automatic annotation (unreviewed entries).

Member: acyl phosphate:glycerol-3-phosphate acyltransferase (EC 2.3.1.275). Genes: plsY (SAMN04488523_101356, A0A1I1TDE5)
  an acyl phosphate + sn-glycerol 3-phosphate = a 1-acyl-sn-glycero-3-phosphate + phosphate [RHEA:34075]
Member: phosphate acyltransferase (EC 2.3.1.274). Genes: plsX (SAMN04488523_102200, A0A1I1UQ21)
  a fatty acyl-[ACP] + phosphate = an acyl phosphate + holo-[ACP] [RHEA:42292]

Pathway: phospholipid metabolism (lipid metabolism) in Sulfitobacter brevis.
